# Taurine and hypotaurine metabolism - Streptomyces vinaceusdrappus
KEGG pathway svq00430
Organism: Streptomyces vinaceusdrappus (Prokaryotes > Bacteria > Actinomycetota > Streptomyces)
The steps and any description are KEGG's general ones. This genome's genes are matched to them by orthology.
Only part of this genome's gene assignments is listed here.
Class: Metabolism > Metabolism of other amino acids

Reactions
  Acetyl-CoA <=> Acetyl phosphate. Acetyl-CoA + Orthophosphate <=> CoA + Acetyl phosphate (R00230, EC 2.3.1.8). Catalysed by phosphate acetyltransferase: pta (N6Q81_24190).
  L-Alanine <=> Pyruvate. L-Alanine + NAD+ + H2O <=> Pyruvate + Ammonia + NADH + H+ (R00396, EC 1.4.1.1). Catalysed by alanine dehydrogenase: ald (N6Q81_08295).

Modules complete in this genome
  Phosphate acetyltransferase-acetate kinase pathway, acetyl-CoA => acetate (M00579)
